Phenylacetate degradation in Prauserella marina

Class: Aromatic compound metabolism. Proteins placed by automatic annotation (unreviewed entries).

Member: phenylacetate--CoA ligase (EC 6.2.1.30). Genes: SAMN05421630_104225 (A0A222VX97)
  2-phenylacetate + ATP + CoA = phenylacetyl-CoA + AMP + diphosphate [RHEA:20956]
